Organism: Cutibacterium acnes KPA171202, genome GCF_000008345.1 (Actinomycetota); 4 of 4 orthologous groups of one pathway present.

- ProB, Glutamate 5-kinase (COG0263; EC 2.7.2.11): PPA_RS04245 (WP_002518286.1, 391 aa)
- ProA, Gamma-glutamyl phosphate reductase (COG0014; EC 1.2.1.41): PPA_RS04250 (WP_011183754.1, 415 aa)
- ProC, Pyrroline-5-carboxylate reductase (COG0345; EC 1.5.1.2): PPA_RS01640 (WP_002517422.1, 263 aa)
- OCDMu, Ornithine cyclodeaminase (COG2423; EC 4.3.1.12): PPA_RS12635 (WP_002529432.1, 329 aa)

Pathway or system: Proline biosynthesis.
